A KEGG organism pathway
Organism: Mycolicibacterium psychrotolerans (Prokaryotes > Bacteria > Actinomycetota > Mycolicibacterium)
Projected from a reference pathway through KEGG orthologs, so not all of it need apply to this organism.

## Reaction sequence 1 (genes listed for only part of it)
1) D-Glucose 1-phosphate => UDP-glucose. UTP + D-Glucose 1-phosphate <=> Diphosphate + UDP-glucose (R00289, EC 2.7.7.9). Catalysed by UTP--glucose-1-phosphate uridylyltransferase: galU (MPSYJ_20200).
2) UDP-glucose => Amylose. UDP-glucose + Amylose <=> UDP + Amylose (R00292, EC 2.4.1.11). Catalysed by glycogen synthase: MPSYJ_45640.
3) From the substrate of step 1: D-Glucose 1-phosphate => ADP-glucose. ATP + D-Glucose 1-phosphate <=> Diphosphate + ADP-glucose (R00948, EC 2.7.7.27). Catalysed by glucose-1-phosphate adenylyltransferase: glgC_1 (MPSYJ_23640), glgC_2 (MPSYJ_46690).
4) ADP-glucose => Amylose. Reaction R02421. No gene is listed for this step.
5) Amylose <=> Starch (R02110, EC 2.4.1.18). Catalysed by 1,4-alpha-glucan branching enzyme: glgB (MPSYJ_25190); 1,4-alpha-glucan branching enzyme: MPSYJ_45630.

## Reaction sequence 2 (genes listed for only part of it)
1) D-Glucose 1-phosphate => ADP-glucose. Reaction R00948 (glgC_1, glgC_2), as in step 3 of reaction sequence 1.
2) ADP-glucose => Amylose. Reaction R02421. No gene is listed for this step.
3) Amylose => Starch. Reaction R02110 (glgB, MPSYJ_45630), as in step 5 of reaction sequence 1.
4) Starch => Maltodextrin. Starch + n H2O <=> (n+1) Maltodextrin (R11261, EC 3.2.1.68). Catalysed by isoamylase: glgX_1 (MPSYJ_11480), glgX_2 (MPSYJ_39070), glgX-1 (MPSYJ_51370).
5) Maltodextrin <=> 1-alpha-D-[(1->4)-alpha-D-Glucosyl](n-1)-alpha-D-glucopyranoside (R01824, EC 5.4.99.15). Catalysed by (1->4)-alpha-D-glucan 1-alpha-D-glucosylmutase: treY (MPSYJ_39080).
6) 1-alpha-D-[(1->4)-alpha-D-Glucosyl](n-1)-alpha-D-glucopyranoside => alpha,alpha-Trehalose. 1-alpha-D-[(1->4)-alpha-D-Glucosyl](n-1)-alpha-D-glucopyranoside + H2O <=> alpha,alpha-Trehalose + Maltodextrin (R11256, EC 3.2.1.141). Catalysed by maltooligosyltrehalose trehalohydrolase: treZ (MPSYJ_39090).

## Reaction sequence 3
1) Starch => D-Glucose 1-phosphate. Starch + Orthophosphate <=> Amylose + D-Glucose 1-phosphate (R02111, EC 2.4.1.1). Catalysed by glycogen phosphorylase: MPSYJ_54760, MPSYJ_25210; 4-alpha-glucanotransferase: malQ_1 (MPSYJ_10240), malQ_2 (MPSYJ_36880).
2) D-Glucose 1-phosphate <=> D-Glucose 6-phosphate (R08639, EC 5.4.2.2). Catalysed by phosphoglucomutase: pgm (MPSYJ_46770).

## Further reactions
D-Glucose => D-Glucose 6-phosphate. ATP + D-Glucose <=> ADP + D-Glucose 6-phosphate (R00299, EC 2.7.1.2). Catalysed by glucokinase: MPSYJ_54230.
alpha,alpha-Trehalose => D-Glucose. alpha,alpha-Trehalose + H2O <=> 2 D-Glucose (R00010, EC 3.2.1.28). Catalysed by alpha,alpha-trehalase: MPSYJ_48200; alpha,alpha-trehalase: MPSYJ_09990, MPSYJ_29050.
D-Glucose 6-phosphate <=> D-Fructose 6-phosphate (R00771, EC 5.3.1.9). Catalysed by glucose-6-phosphate isomerase: pgi (MPSYJ_19730).
UDP-glucose + D-Glucose 6-phosphate => alpha,alpha'-Trehalose 6-phosphate. UDP-glucose + alpha-D-Glucose 6-phosphate <=> UDP + alpha,alpha'-Trehalose 6-phosphate (R02737, EC 2.4.1.15). Catalysed by trehalose 6-phosphate synthase: otsA (MPSYJ_16740).
alpha,alpha'-Trehalose 6-phosphate => alpha,alpha-Trehalose. alpha,alpha'-Trehalose 6-phosphate + H2O <=> alpha,alpha-Trehalose + Orthophosphate (R02778, EC 3.1.3.12). Catalysed by trehalose 6-phosphate phosphatase: MPSYJ_00270.
alpha,alpha-Trehalose => alpha,alpha'-Trehalose 6-phosphate. alpha,alpha-Trehalose + Protein N(pi)-phospho-L-histidine <=> alpha,alpha'-Trehalose 6-phosphate + Protein histidine (R02780, EC 2.7.1.201). Catalysed by sugar PTS system EIIA component: MPSYJ_05020.
D-Glucose 1-phosphate + ADP-glucose => alpha-Maltose 1-phosphate. ADP-glucose + D-Glucose 1-phosphate <=> ADP + alpha-Maltose 1-phosphate (R11530, EC 2.4.1.342). Catalysed by alpha-maltose-1-phosphate synthase: MPSYJ_23630.
alpha-Maltose 1-phosphate => Amylose. alpha-Maltose 1-phosphate + Amylose(n) <=> Orthophosphate + Amylose(n+2) (R09994, EC 2.4.99.16). Catalysed by starch synthase (maltosyl-transferring): glgE (MPSYJ_25200).
Cellobiose => D-Glucose. Cellobiose + H2O <=> 2 D-Glucose (R00306, EC 3.2.1.21). Catalysed by beta-glucosidase: MPSYJ_05980.
Cellulose => Cellodextrin. Cellulose + H2O <=> Cellulose + Cellodextrin (R11307, EC 3.2.1.4). Catalysed by endoglucanase: MPSYJ_10060.
Cellodextrin => Cellobiose + D-Glucose. Cellodextrin + (n-2) H2O <=> (n-2) D-Glucose + Cellobiose (R02887, EC 3.2.1.21). Catalysed by beta-glucosidase: MPSYJ_05980.
Cellodextrin <=> Cellobiose (R11308, EC 3.2.1.4). Catalysed by endoglucanase: MPSYJ_10060.
Starch <=> Dextrin + Maltose (R02112, EC 3.2.1.133). Catalysed by cyclomaltodextrinase / maltogenic alpha-amylase / neopullulanase: MPSYJ_35850.
Maltose => D-Glucose. Maltose + H2O <=> 2 D-Glucose (R00028, EC 3.2.1.20). Catalysed by alpha-glucosidase: malZ (MPSYJ_41530).
Maltose => Maltose 6'-phosphate. Protein N(pi)-phospho-L-histidine + Maltose <=> Protein histidine + Maltose 6'-phosphate (R04111, EC 2.7.1.208). Catalysed by sugar PTS system EIIA component: MPSYJ_05020.
Maltose => D-Glucose + Amylose. Amylose + n D-Glucose <=> n Maltose (R05196, EC 2.4.1.25). Catalysed by 4-alpha-glucanotransferase: malQ_1, malQ_2.
Maltose => alpha-Maltose 1-phosphate. ATP + Maltose <=> ADP + alpha-Maltose 1-phosphate (R09945, EC 2.7.1.175). Catalysed by maltokinase: mak (MPSYJ_11470), MPSYJ_33470.
Cyclomaltodextrin => Maltodextrin. Cyclomaltodextrin + H2O <=> Maltodextrin (R03122, EC 3.2.1.54). Catalysed by cyclomaltodextrinase / maltogenic alpha-amylase / neopullulanase: MPSYJ_35850.
Maltodextrin => Maltose. Maltodextrin + H2O <=> Maltose (R11262, EC 3.2.1.133). Catalysed by cyclomaltodextrinase / maltogenic alpha-amylase / neopullulanase: MPSYJ_35850.
Sucrose => D-Glucose + D-Fructose. Sucrose + H2O <=> D-Fructose + D-Glucose (R00801, EC 3.2.1.20). Catalysed by alpha-glucosidase: malZ.
D-Fructose => D-Fructose 6-phosphate. ATP + D-Fructose <=> ADP + D-Fructose 6-phosphate (R00760, EC 2.7.1.4). Catalysed by fructokinase: MPSYJ_13440, MPSYJ_19470.
beta-D-Glucoside => D-Glucose. beta-D-Glucoside + H2O <=> D-Glucose + ROH (R03527, EC 3.2.1.21). Catalysed by beta-glucosidase: MPSYJ_05980.

This pathway is Starch and sucrose metabolism - Mycolicibacterium psychrotolerans.
KEGG pathway mpsc00500
Class: Metabolism > Carbohydrate metabolism

## Modules complete in this genome
Glycogen biosynthesis, glucose-1P => glycogen/starch (M00854)
